MapMan bin: Vesicle trafficking > Golgi-ER retrograde trafficking > Coat protein I (COPI) coatomer machinery > coat protein complex > cargo adaptor F-subcomplex > subunit gamma
Species: Magnolia biondii
Database: MapMan bin assignment (PLAZA 5.0)
Identifier: 22.2.1.1.4.2
Parent bin: Vesicle trafficking > Golgi-ER retrograde trafficking > Coat protein I (COPI) coatomer machinery > coat protein complex > cargo adaptor F-subcomplex

Genes assigned to this bin (1):
- MBI16_g37751_MAGBIO
